Pathway: Folate biosynthesis - Sellimonas intestinalis
KEGG pathway sint00790
Organism: Sellimonas intestinalis (Prokaryotes > Bacteria > Clostridia > Sellimonas)
Genes are placed on KEGG's reference pathway by orthology. The organism may not use every step.
Class: Metabolism > Metabolism of cofactors and vitamins

[Molybdenum cofactor biosynthesis, GTP => molybdenum cofactor (module M00880, partly present)]
1. GTP => (8S)-3',8-Cyclo-7,8-dihydroguanosine 5'-triphosphate. GTP + S-Adenosyl-L-methionine + Reduced acceptor <=> (8S)-3',8-Cyclo-7,8-dihydroguanosine 5'-triphosphate + 5'-Deoxyadenosine + L-Methionine + Acceptor (R09394, EC 4.1.99.22). Catalysed by GTP 3',8-cyclase: moaA (K5I26_06570).
2. (8S)-3',8-Cyclo-7,8-dihydroguanosine 5'-triphosphate => Precursor Z. (8S)-3',8-Cyclo-7,8-dihydroguanosine 5'-triphosphate + H2O <=> Precursor Z + Diphosphate (R11372, EC 4.6.1.17). Catalysed by cyclic pyranopterin monophosphate synthase: moaC (K5I26_06565).
3. Precursor Z => Molybdopterin. Reaction R09395. No gene is listed for this step.
4. Molybdopterin => Adenylated molybdopterin. ATP + Molybdopterin <=> Diphosphate + Adenylated molybdopterin (R09726, EC 2.7.7.75). Catalysed by molybdopterin adenylyltransferase: K5I26_06575.
5. Adenylated molybdopterin => Molybdoenzyme molybdenum cofactor. Adenylated molybdopterin + Molybdate <=> Molybdoenzyme molybdenum cofactor + AMP + H2O (R09735, EC 2.10.1.1). Catalysed by molybdopterin molybdotransferase: K5I26_15150.

[Further reactions]
- Dihydropteroate => Dihydrofolate. ATP + Dihydropteroate + L-Glutamate <=> ADP + Orthophosphate + Dihydrofolate (R02237, EC 6.3.2.12, 6.3.2.17). Catalysed by dihydrofolate synthase / folylpolyglutamate synthase: K5I26_06970.
- Dihydrofolate <=> Tetrahydrofolate. Tetrahydrofolate + NAD+ <=> Dihydrofolate + NADH + H+ (R00936, EC 1.5.1.3). Catalysed by dihydrofolate reductase: K5I26_09385.
- Dihydrofolate <=> Tetrahydrofolate. Tetrahydrofolate + NADP+ <=> Dihydrofolate + NADPH + H+ (R00939, EC 1.5.1.3). Catalysed by dihydrofolate reductase: K5I26_09385.
- Dihydrofolate <=> Folate. Dihydrofolate + NAD+ <=> Folate + NADH + H+ (R02235, EC 1.5.1.3). Catalysed by dihydrofolate reductase: K5I26_09385.
- Folate => Tetrahydrofolate. Tetrahydrofolate + 2 NAD+ <=> Folate + 2 NADH + 2 H+ (R00937, EC 1.5.1.3). Catalysed by dihydrofolate reductase: K5I26_09385.
- Tetrahydrofolate <=> THF-L-glutamate. ATP + Tetrahydrofolate + L-Glutamate <=> ADP + Orthophosphate + THF-L-glutamate (R00942, EC 6.3.2.17). Catalysed by dihydrofolate synthase / folylpolyglutamate synthase: K5I26_06970.
- Folate => Tetrahydrofolate. Tetrahydrofolate + 2 NADP+ <=> Folate + 2 NADPH + 2 H+ (R00940, EC 1.5.1.3). Catalysed by dihydrofolate reductase: K5I26_09385.
- Dihydrofolate <=> Folate. Dihydrofolate + NADP+ <=> Folate + NADPH + H+ (R02236, EC 1.5.1.3). Catalysed by dihydrofolate reductase: K5I26_09385.
- 7,8-Dihydrobiopterin => Tetrahydrobiopterin. Tetrahydrobiopterin + NADP+ <=> 7,8-Dihydrobiopterin + NADPH + H+ (R11765, EC 1.5.1.3). Catalysed by dihydrofolate reductase: K5I26_09385.
- Molybdoenzyme molybdenum cofactor => Guanylyl molybdenum cofactor. Molybdoenzyme molybdenum cofactor + GTP <=> Guanylyl molybdenum cofactor + Diphosphate (R11581, EC 2.7.7.77). Catalysed by molybdenum cofactor guanylyltransferase: K5I26_15155.
- THF-polyglutamate <=> THF-polyglutamate. ATP + THF-polyglutamate(n) + L-Glutamate <=> ADP + Orthophosphate + THF-polyglutamate(n+1) (R04241, EC 6.3.2.17). Catalysed by dihydrofolate synthase / folylpolyglutamate synthase: K5I26_06970.
